# Tyrosine metabolism - Drosophila serrata
KEGG pathway dsr00350
Organism: Drosophila serrata (Eukaryotes > Animals > Insects > Diptera)
The steps and any description are KEGG's general ones. This genome's genes are matched to them by orthology.
Class: Metabolism > Amino acid metabolism

Tyrosine degradation, tyrosine => homogentisate (module M00044, complete in this genome):
1. L-Tyrosine <=> 3-(4-Hydroxyphenyl)pyruvate. L-Tyrosine + 2-Oxoglutarate <=> 3-(4-Hydroxyphenyl)pyruvate + L-Glutamate (R00734, EC 2.6.1.1, 2.6.1.5). Catalysed by tyrosine aminotransferase: Tat (110180626); aspartate aminotransferase, cytoplasmic: Got1 (110189258); aspartate aminotransferase, mitochondrial: Got2 (110181292).
2. 3-(4-Hydroxyphenyl)pyruvate => Homogentisate. 3-(4-Hydroxyphenyl)pyruvate + Oxygen <=> Homogentisate + CO2 (R02521, EC 1.13.11.27). Catalysed by 4-hydroxyphenylpyruvate dioxygenase: Hpd (110184665).
3. Homogentisate => 4-Maleylacetoacetate. Homogentisate + Oxygen <=> 4-Maleylacetoacetate (R02519, EC 1.13.11.5). Catalysed by homogentisate 1,2-dioxygenase: hgo (110183168).
4. 4-Maleylacetoacetate <=> 4-Fumarylacetoacetate (R03181, EC 5.2.1.2). Catalysed by maleylacetoacetate isomerase: 110188422, GstZ2 (110190847), 110191003.
5. 4-Fumarylacetoacetate => Acetoacetate + Fumarate. Acetoacetate + Fumarate <=> 4-Fumarylacetoacetate + H2O (R01364, EC 3.7.1.2). Catalysed by fumarylacetoacetase: Faa (110178683).

Catecholamine biosynthesis, tyrosine => dopamine => noradrenaline => adrenaline (module M00042, partly present):
1. L-Tyrosine => 3,4-Dihydroxy-L-phenylalanine. L-Tyrosine + Oxygen <=> 3,4-Dihydroxy-L-phenylalanine + H2O (R00731, EC 1.14.18.1). Catalysed by tyrosinase: PPO1 (110177925), PPO2 (110188958). Alternatively: Tetrahydrobiopterin + L-Tyrosine + Oxygen <=> 3,4-Dihydroxy-L-phenylalanine + Dihydrobiopterin + H2O (R01815, EC 1.14.16.2). Catalysed by tyrosine 3-monooxygenase: ple (110178770).
2. 3,4-Dihydroxy-L-phenylalanine => Dopamine. 3,4-Dihydroxy-L-phenylalanine <=> Dopamine + CO2 (R02080, EC 4.1.1.28). Catalysed by aromatic-L-amino-acid/L-tryptophan decarboxylase: 110181456.
3. Dopamine => L-Noradrenaline. Dopamine + 2 Ascorbate + Oxygen <=> L-Noradrenaline + 2 Monodehydroascorbate + H2O (R02535, EC 1.14.17.1). Catalysed by dopamine beta-monooxygenase: 110178084.
4. L-Noradrenaline => L-Adrenaline. Reaction R02533. No gene is listed for this step.

Further reactions:
3,4-Dihydroxy-L-phenylalanine => 3,4-Dihydroxyphenylacetaldehyde. 3,4-Dihydroxy-L-phenylalanine + Oxygen + H2O <=> 3,4-Dihydroxyphenylacetaldehyde + CO2 + Ammonia + Hydrogen peroxide (R11916, EC 4.1.1.107). Catalysed by 3,4-dihydroxyphenylacetaldehyde synthase: amd (110181428).
L-Dopachrome <=> 5,6-Dihydroxyindole-2-carboxylate (R03673, EC 5.3.3.12). Catalysed by dopachrome tautomerase: 110187658.
5,6-Dihydroxyindole => Indole-5,6-quinone. 2 5,6-Dihydroxyindole + Oxygen <=> 2 Indole-5,6-quinone + 2 H2O (R04884, EC 1.14.18.1). Catalysed by tyrosinase: PPO1, PPO2.
L-Tyrosine => Tyramine. L-Tyrosine <=> Tyramine + CO2 (R00736, EC 4.1.1.28). Catalysed by aromatic-L-amino-acid/L-tryptophan decarboxylase: 110181456.
Tyramine => 4-Hydroxyphenylacetaldehyde. Tyramine + H2O + Oxygen <=> 4-Hydroxyphenylacetaldehyde + Ammonia + Hydrogen peroxide (R02382, EC 1.4.3.4). Catalysed by monoamine oxidase: shps (110176448).
3-Fumarylpyruvate => Pyruvate + Fumarate. 3-Fumarylpyruvate + H2O <=> Fumarate + Pyruvate (R01085, EC 3.7.1.5). Catalysed by acylpyruvate hydrolase: 110190866.
L-Tyrosine => Dopaquinone. 3,4-Dihydroxy-L-phenylalanine + L-Tyrosine + Oxygen <=> Dopaquinone + 3,4-Dihydroxy-L-phenylalanine + H2O (R02078, EC 1.14.18.1). Catalysed by tyrosinase: PPO1, PPO2.
Dopamine => 3,4-Dihydroxyphenylacetaldehyde. Dopamine + H2O + Oxygen <=> 3,4-Dihydroxyphenylacetaldehyde + Ammonia + Hydrogen peroxide (R04300, EC 1.4.3.4). Catalysed by monoamine oxidase: shps.
3-Methoxytyramine => 3-Methoxy-4-hydroxyphenylacetaldehyde. 3-Methoxytyramine + H2O + Oxygen <=> 3-Methoxy-4-hydroxyphenylacetaldehyde + Hydrogen peroxide + Ammonia (R04890, EC 1.4.3.4). Catalysed by monoamine oxidase: shps.
L-Noradrenaline => 3,4-Dihydroxymandelaldehyde. L-Noradrenaline + H2O + Oxygen <=> 3,4-Dihydroxymandelaldehyde + Ammonia + Hydrogen peroxide (R02532, EC 1.4.3.4). Catalysed by monoamine oxidase: shps.
L-Normetanephrine => 3-Methoxy-4-hydroxyphenylglycolaldehyde. L-Normetanephrine + H2O + Oxygen <=> 3-Methoxy-4-hydroxyphenylglycolaldehyde + Ammonia + Hydrogen peroxide (R04893, EC 1.4.3.4). Catalysed by monoamine oxidase: shps.
L-Adrenaline => 3,4-Dihydroxymandelaldehyde. L-Adrenaline + H2O + Oxygen <=> 3,4-Dihydroxymandelaldehyde + Methylamine + Hydrogen peroxide (R02919, EC 1.4.3.4). Catalysed by monoamine oxidase: shps.
L-Metanephrine => 3-Methoxy-4-hydroxyphenylglycolaldehyde. L-Metanephrine + H2O + Oxygen <=> 3-Methoxy-4-hydroxyphenylglycolaldehyde + Hydrogen peroxide + Methylamine (R04894, EC 1.4.3.4). Catalysed by monoamine oxidase: shps.
3,4-Dihydroxyphenylethyleneglycol <=> 3,4-Dihydroxymandelaldehyde. 3,4-Dihydroxyphenylethyleneglycol + NAD+ <=> 3,4-Dihydroxymandelaldehyde + NADH + H+ (R04880, EC 1.1.1.1). Catalysed by alcohol dehydrogenase: Adh (110186092), 110188277; S-(hydroxymethyl)glutathione dehydrogenase / alcohol dehydrogenase: Fdh (110188084).

Other genes on the map:
Tdc2 (110189728): tyrosine decarboxylase [K22329; EC 4.1.1.25]
Tdc1 (110189729): aromatic-L-amino-acid decarboxylase [K22329; EC 4.1.1.25]

Modules complete in this genome:
Tyrosine degradation, tyrosine => homogentisate (M00044)
